Penicillin and cephalosporin biosynthesis - Catellatospora sp. IY07-71
KEGG pathway cati00311
Organism: Catellatospora sp. IY07-71 (Prokaryotes > Bacteria > Actinomycetota > Catellatospora)
Derived from the reference map by orthology, which does not show that the pathway is active here.
Class: Metabolism > Biosynthesis of other secondary metabolites

## Reactions
Isopenicillin N <=> Penicillin N (R04147, EC 5.1.1.17). Catalysed by isopenicillin-N epimerase: CS0771_23670.
Cephalosporin C => Deacetylcephalosporin C. Cephalosporin C + H2O <=> Deacetylcephalosporin C + Acetate (R03062, EC 3.1.1.41). Catalysed by cephalosporin-C deacetylase: CS0771_57820.
Cephalosporin C => (7R)-7-(5-Carboxy-5-oxopentanoyl)aminocephalosporinate. Cephalosporin C + H2O + Oxygen <=> (7R)-7-(5-Carboxy-5-oxopentanoyl)aminocephalosporinate + Ammonia + Hydrogen peroxide (R07400, EC 1.4.3.3). Catalysed by D-amino-acid oxidase: CS0771_48120.
Penicillin => 6-Aminopenicillanate. Penicillin + H2O <=> Carboxylate + 6-Aminopenicillanate (R02170, EC 3.5.1.11). Catalysed by penicillin G amidase: CS0771_75100.
Penicillin => Penicilloic acid. Penicillin + H2O <=> Penicilloic acid (R06363, EC 3.5.2.6). Catalysed by beta-lactamase class A: CS0771_69660, CS0771_72360.

## Other genes on the map
CS0771_16490: acyl-CoA--6-aminopenicillanic acid acyl-transferase [K19200]
